A KEGG organism pathway
Organism: Auritidibacter sp. NML130574 (Prokaryotes > Bacteria > Actinomycetota > Auritidibacter)
The steps and any description are KEGG's general ones. This genome's genes are matched to them by orthology.
Only part of this genome's gene assignments is listed here.

[Reactions]
* Dolichyl phosphate D-mannose + [Protein]-L-serine => (Man)1 (Ser/Thr)1. Dolichyl phosphate D-mannose + [Protein]-L-serine <=> Dolichyl phosphate + G13027 (R07620, EC 2.4.1.109). Catalysed by dolichyl-phosphate-mannose-protein mannosyltransferase: DCC27_006250.

This pathway is Mannose type O-glycan biosynthesis - Auritidibacter sp. NML130574.
KEGG pathway aul00515
Class: Metabolism > Glycan biosynthesis and metabolism
